Organism: Gordonibacter pamelaeae. Proteins placed by automatic annotation (unreviewed entries).

Other members. Genes: dltC (C1877_11685, A0A369LWI8)

Pathway: lipoteichoic acid biosynthesis (cell wall biogenesis) in Gordonibacter pamelaeae.
